# Basal transcription factors - Podarcis raffonei (Aeolian wall lizard)
KEGG pathway praf03022
Organism: Podarcis raffonei (Aeolian wall lizard) (Eukaryotes > Animals > Reptiles > Squamata)
Projected from a reference pathway through KEGG orthologs, so not all of it need apply to this organism.
Class: Genetic Information Processing > Transcription

[Genes]
CDK7 (128423089): cyclin-dependent kinase 7 [K02202; EC 2.7.11.22, 2.7.11.23]
TBPL1 (128410556): transcription initiation factor TFIID TATA-box-binding protein [K03120]
TBP (128410780): transcription initiation factor TFIID TATA-box-binding protein [K03120]
TBPL2 (128415368): transcription initiation factor TFIID TATA-box-binding protein [K03120]
GTF2I (128403200): transcription initiation factor TFII-I [K03121]
128403798: transcription initiation factor TFIIA large subunit [K03122]
GTF2A1 (128408292): transcription initiation factor TFIIA large subunit [K03122]
GTF2A1L (128411341): transcription initiation factor TFIIA large subunit [K03122]
GTF2A2 (128401878): transcription initiation factor TFIIA small subunit [K03123]
GTF2B (128415535): transcription initiation factor TFIIB [K03124]
128399923: transcription initiation factor TFIID subunit 1 isoform X1 [K03125; EC 2.3.1.48, 2.7.11.1]
TAF1 (128406986): transcription initiation factor TFIID subunit 1 [K03125; EC 2.3.1.48, 2.7.11.1]
TAF12 (128418654): transcription initiation factor TFIID subunit 12 [K03126]
TAF13 (128412779): transcription initiation factor TFIID subunit 13 [K03127]
TAF2 (128417116): transcription initiation factor TFIID subunit 2 [K03128]
TAF4 (128416530): transcription initiation factor TFIID subunit 4 [K03129]
TAF4B (128417539): transcription initiation factor TFIID subunit 4 [K03129]
TAF5L (128410803): transcription initiation factor TFIID subunit 5 [K03130]
TAF5 (128414268): transcription initiation factor TFIID subunit 5 [K03130]
TAF6 (128400699): transcription initiation factor TFIID subunit 6 [K03131]
TAF6L (128403821): transcription initiation factor TFIID subunit 6 [K03131]
TAF7L (128406885): transcription initiation factor TFIID subunit 7 [K03132]
TAF10 (128412416): transcription initiation factor TFIID subunit 10 [K03134]
TAF11 (128416035): transcription initiation factor TFIID subunit 11 [K03135]
GTF2E1 (128404828): transcription initiation factor TFIIE subunit alpha [K03136]
128420981: transcription initiation factor TFIIE subunit alpha [K03136]
GTF2E2 (128404660): transcription initiation factor TFIIE subunit beta [K03137]
GTF2F1 (128405187): transcription initiation factor TFIIF subunit alpha [K03138]
GTF2F2 (128413627): transcription initiation factor TFIIF subunit beta [K03139; EC 5.6.2.-]
GTF2H1 (128416042): transcription initiation factor TFIIH subunit 1 [K03141]
GTF2H2 (128423241): transcription initiation factor TFIIH subunit 2 [K03142]
GTF2H3 (128403454): transcription initiation factor TFIIH subunit 3 [K03143]
GTF2H4 (128408650): transcription initiation factor TFIIH subunit 4 [K03144]
CCNH (128423768): cyclin H [K06634]
MNAT1 (128421059): CDK-activating kinase assembly factor MAT1 [K10842]
ERCC3 (128420776): DNA excision repair protein ERCC-3 [K10843; EC 5.6.2.4]
ERCC2 (128420203): DNA excision repair protein ERCC-2 [K10844; EC 5.6.2.3]
GTF2H5 (128410695): TFIIH basal transcription factor complex TTD-A subunit [K10845]
128415655: TFIIH basal transcription factor complex TTD-A subunit [K10845]
128400560: transcription initiation factor TFIID subunit 9 [K14535]
TAF8 (128416066): transcription initiation factor TFIID subunit 8 [K14649]
TAF3 (128422618): transcription initiation factor TFIID subunit 3 [K14650]
128402652: transcription initiation factor TFIID subunit 15 [K14651]
